NAD(+) biosynthesis in Fusarium langsethiae

Class: Cofactor biosynthesis. Proteins placed by automatic annotation (unreviewed entries).

Sub-pathway: nicotinate D-ribonucleotide from nicotinate
Step 1 of 1: nicotinate phosphoribosyltransferase (EC 6.3.4.21). Genes: FLAG1_05348 (A0A0M9EX83)
  5-phospho-alpha-D-ribose 1-diphosphate + nicotinate + ATP + H2O = nicotinate beta-D-ribonucleotide + ADP + phosphate + diphosphate [RHEA:36163]

Sub-pathway: quinolinate from L-kynurenine
Step 1 of 3: kynurenine 3-monooxygenase (EC 1.14.13.9). Genes: BNA4 (FLAG1_05590, A0A0M9EWR9)
  L-kynurenine + NADPH + O2 + H(+) = 3-hydroxy-L-kynurenine + NADP(+) + H2O [RHEA:20545]
Step 2 of 3: kynureninase (EC 3.7.1.3). Genes: BNA5 (FLAG1_09115, A0A0M9ERE1)
  L-kynurenine + H2O = anthranilate + L-alanine + H(+) [RHEA:16813]
  3-hydroxy-L-kynurenine + H2O = 3-hydroxyanthranilate + L-alanine + H(+) [RHEA:25143]
Step 2 of 3: kynureninase (EC 3.7.1.3). Genes: BNA5 (FLAG1_09477, A0A0N0V5N3)
  3-hydroxy-L-kynurenine + H2O = 3-hydroxyanthranilate + L-alanine + H(+) [RHEA:25143]
  L-kynurenine + H2O = anthranilate + L-alanine + H(+) [RHEA:16813]
Step 3 of 3: 3-hydroxyanthranilate 3,4-dioxygenase (EC 1.13.11.6). Genes: BNA1 (FLAG1_00161, A0A0M9F6S4)
  3-hydroxyanthranilate + O2 = (2Z,4Z)-2-amino-3-carboxymuconate 6-semialdehyde [RHEA:17953]

Sub-pathway: nicotinate D-ribonucleotide from quinolinate
Step 1 of 1: nicotinate-nucleotide diphosphorylase (carboxylating) (EC 2.4.2.19). Genes: FLAG1_00703 (A0A0M9F5G9)
  nicotinate beta-D-ribonucleotide + CO2 + diphosphate = quinolinate + 5-phospho-alpha-D-ribose 1-diphosphate + 2 H(+) [RHEA:12733]

Sub-pathway: deamido-NAD(+) from nicotinate D-ribonucleotide
Step 1 of 1: nicotinate-nucleotide adenylyltransferase (EC 2.7.7.18); nicotinamide-nucleotide adenylyltransferase (EC 2.7.7.1). Genes: FLAG1_05161 (A0A0N0DF26)
  nicotinate beta-D-ribonucleotide + ATP + H(+) = deamido-NAD(+) + diphosphate [RHEA:22860]
  beta-nicotinamide D-ribonucleotide + ATP + H(+) = diphosphate + NAD(+) [RHEA:21360]

Sub-pathway: NAD(+) from deamido-NAD(+) (L-Gln route)
Step 1 of 1: NAD(+) synthase (glutamine-hydrolyzing) (EC 6.3.5.1). Genes: FLAG1_01415 (A0A0M9F429)
  deamido-NAD(+) + L-glutamine + ATP + H2O = L-glutamate + AMP + diphosphate + NAD(+) + H(+) [RHEA:24384]
